Pathway: Ribosome - Mongoliitalea daihaiensis
KEGG pathway mda03010
Organism: Mongoliitalea daihaiensis (Prokaryotes > Bacteria > Bacteroidota > Mongoliitalea)
Derived from the reference map by orthology, which does not show that the pathway is active here.
Class: Genetic Information Processing > Translation

## Genes
- IPZ59_00465: 16S ribosomal RNA [K01977]
- IPZ59_06005: 16S ribosomal RNA [K01977]
- IPZ59_08530: 16S ribosomal RNA [K01977]
- IPZ59_10235: 16S ribosomal RNA [K01977]
- IPZ59_00460: 23S ribosomal RNA [K01980]
- IPZ59_06010: 23S ribosomal RNA [K01980]
- IPZ59_08545: 23S ribosomal RNA [K01980]
- IPZ59_10240: 23S ribosomal RNA [K01980]
- rrf (IPZ59_00455): 5S ribosomal RNA [K01985]
- rrf (IPZ59_06015): 5S ribosomal RNA [K01985]
- rrf (IPZ59_08550): 5S ribosomal RNA [K01985]
- rrf (IPZ59_10245): 5S ribosomal RNA [K01985]
- rpsA (IPZ59_09720): 30S ribosomal protein S1 [K02945]
- rpsB (IPZ59_01310): 30S ribosomal protein S2 [K02967]
- rpsC (IPZ59_09170): 30S ribosomal protein S3 [K02982]
- rpsD (IPZ59_09270): 30S ribosomal protein S4 [K02986]
- rpsE (IPZ59_09225): 30S ribosomal protein S5 [K02988]
- IPZ59_17085: 30S ribosomal protein S6 [K02990]
- rpsG (IPZ59_09125): 30S ribosomal protein S7 [K02992]
- rpsH (IPZ59_09210): 30S ribosomal protein S8 [K02994]
- rpsI (IPZ59_01315): 30S ribosomal protein S9 [K02996]
- rpsJ (IPZ59_09135): 30S ribosomal protein S10 [K02946]
- rpsK (IPZ59_09265): 30S ribosomal protein S11 [K02948]
- IPZ59_09120: 30S ribosomal protein S12 [K02950]
- rpsM (IPZ59_09260): 30S ribosomal protein S13 [K02952]
- rpsN (IPZ59_09205): 30S ribosomal protein S14 [K02954]
- rpsO (IPZ59_14840): 30S ribosomal protein S15 [K02956]
- IPZ59_01905: 30S ribosomal protein S16 [K02959]
- rpsQ (IPZ59_09185): 30S ribosomal protein S17 [K02961]
- IPZ59_17090: 30S ribosomal protein S18 [K02963]
- rpsS (IPZ59_09160): 30S ribosomal protein S19 [K02965]
- IPZ59_01440: 30S ribosomal protein S20 [K02968]
- IPZ59_03220: 30S ribosomal protein S21 [K02970]
- IPZ59_09090: 50S ribosomal protein L1 [K02863]
- rplB (IPZ59_09155): 50S ribosomal protein L2 [K02886]
- rplC (IPZ59_09140): 50S ribosomal protein L3 [K02906]
- rplD (IPZ59_09145): 50S ribosomal protein L4 [K02926]
- rplE (IPZ59_09200): 50S ribosomal protein L5 [K02931]
- rplF (IPZ59_09215): 50S ribosomal protein L6 [K02933]
- IPZ59_17095: 50S ribosomal protein L9 [K02939]
- IPZ59_09095: 50S ribosomal protein L10 [K02864]
- rplK (IPZ59_09085): 50S ribosomal protein L11 [K02867]
- rplL (IPZ59_09100): 50S ribosomal protein L7/L12 [K02935]
- rplM (IPZ59_01320): 50S ribosomal protein L13 [K02871]
- rplN (IPZ59_09190): 50S ribosomal protein L14 [K02874]
- rplO (IPZ59_09235): 50S ribosomal protein L15 [K02876]
- rplP (IPZ59_09175): 50S ribosomal protein L16 [K02878]
- rplQ (IPZ59_09280): 50S ribosomal protein L17 [K02879]
- IPZ59_09220: 50S ribosomal protein L18 [K02881]
- rplS (IPZ59_01890): 50S ribosomal protein L19 [K02884]
- rplT (IPZ59_15665): 50S ribosomal protein L20 [K02887]
- rplU (IPZ59_02130): 50S ribosomal protein L21 [K02888]
- rplV (IPZ59_09165): 50S ribosomal protein L22 [K02890]
- rplW (IPZ59_09150): 50S ribosomal protein L23 [K02892]
- rplX (IPZ59_09195): 50S ribosomal protein L24 [K02895]
- IPZ59_11100: 50S ribosomal protein L25/general stress protein Ctc [K02897]
- rpmA (IPZ59_02125): 50S ribosomal protein L27 [K02899]
- IPZ59_07980: 50S ribosomal protein L28 [K02902]
- rpmC (IPZ59_09180): 50S ribosomal protein L29 [K02904]
- rpmD (IPZ59_09230): 50S ribosomal protein L30 [K02907]
- IPZ59_01075: type B 50S ribosomal protein L31 [K02909]
- rpmF (IPZ59_17460): 50S ribosomal protein L32 [K02911]
- rpmG (IPZ59_07985): 50S ribosomal protein L33 [K02913]
- rpmH (IPZ59_08505): 50S ribosomal protein L34 [K02914]
- rpmI (IPZ59_15670): 50S ribosomal protein L35 [K02916]
- rpmJ (IPZ59_09255): 50S ribosomal protein L36 [K02919]
